Organism: Halalkalibacterium halodurans C-125. Proteins placed by automatic annotation (unreviewed entries).

Sub-pathway: coproporphyrinogen-III from 5-aminolevulinate
Step 3 of 4: uroporphyrinogen-III synthase (EC 4.2.1.75). Genes: hemD (Q9K8G1)
  hydroxymethylbilane = uroporphyrinogen III + H2O [RHEA:18965]

Pathway: protoporphyrin-IX biosynthesis (porphyrin-containing compound metabolism) in Halalkalibacterium halodurans C-125.
